Amino Acid Metabolism in Parafilimonas terrae DSM 28286
Subsystem of EMBL GEMs Parafilimonas terrae DSM 28286, a genome-scale metabolic model of Parafilimonas terrae DSM 28286. It holds 3 reactions and 3 genes.
The model file names no subsystems; reactions are grouped by the subsystem or pathway that their identifiers have in BiGG, VMH, KEGG or MetaCyc, so a group may be only a fragment of its pathway.

1. L-alanine dehydrogenase, EC 1.4.1.1
   L-Alanine + H2O + NAD+ => H+ + NADH + Ammonium + Pyruvate  (cytosol)
   Genes: WP_090659325.1

2. PUTA3, EC 1.2.1.88
   L-Glutamate 5-semialdehyde + H2O + NAD+ => L-Glutamate + 2 H+ + NADH  (cytosol)
   Genes: WP_090657936.1

3. Ornithine transacetylase, EC 2.3.1.35
   N2-Acetyl-L-ornithine + L-Glutamate <=> N-Acetyl-L-glutamate + Ornithine  (cytosol)
   Genes: WP_090661171.1

Genes: WP_090659325.1, WP_090661171.1, WP_090657936.1